Complex: Predicted complex AKAP1-AKAP11-AKAP13-AKAP14 and others
Organism: Homo sapiens
Complex Portal accession: CPX-17205

Components:
1. MAP2 (Microtubule-associated protein 2, UniProt P11137)
2. PRKAR2A (cAMP-dependent protein kinase type II-alpha regulatory subunit, UniProt P13861)
3. PRKACA (cAMP-dependent protein kinase catalytic subunit alpha, UniProt P17612)
4. PRKACG (cAMP-dependent protein kinase catalytic subunit gamma, UniProt P22612)
5. PRKACB (cAMP-dependent protein kinase catalytic subunit beta, UniProt P22694)
6. AKAP5 (A-kinase anchor protein 5, UniProt P24588)
7. PRKAR1B (cAMP-dependent protein kinase type I-beta regulatory subunit, UniProt P31321)
8. PRKAR2B (cAMP-dependent protein kinase type II-beta regulatory subunit, UniProt P31323)
9. PRKX (cAMP-dependent protein kinase catalytic subunit PRKX, UniProt P51817)
10. AKAP13 (A-kinase anchor protein 13, UniProt Q12802)
11. SPA17 (Sperm surface protein Sp17, UniProt Q15506)
12. PDE4DIP (Myomegalin, UniProt Q5VU43)
13. AKAP14 (A-kinase anchor protein 14, UniProt Q86UN6)
14. AKAP1 (A-kinase anchor protein 1, mitochondrial, UniProt Q92667)
15. CDK5RAP2 (CDK5 regulatory subunit-associated protein 2, UniProt Q96SN8)
16. AKAP9 (A-kinase anchor protein 9, UniProt Q99996)
17. AKAP11 (A-kinase anchor protein 11, UniProt Q9UKA4)

hu.MAP: huMAP3_07046.1
Evidence: machine learning method evidence used in automatic assertion (ECO:0008004)